Pathway: Neutrophil extracellular trap formation - Capra hircus (goat)
KEGG pathway chx04613
Organism: Capra hircus (goat) (Eukaryotes > Animals > Mammals > Artiodactyla)
Derived from the reference map by orthology, which does not show that the pathway is active here.
Class: Organismal Systems > Immune system

Neutrophils play a central role in innate immune defense. One of the mechanisms of neutrophil action is the formation of neutrophil extracellular traps (NETs), the extracellular structures composed of chromatin coated with histones, proteases and granular and cytosolic proteins that help catch and kill microorganisms. NETs are formed by a process known as "NETosis" that can be triggered by microorganisms and endogenous stimuli, such as damage-associated molecular patterns and immune complexes, and involves activation in most cases of nicotinamide adenine dinucleotide phosphate (NADPH)-oxidase, which produces reactive oxygen species (ROS). Recent study has reported that there are two different mechanisms of NETosis, including a lytic NETosis and a vital NETosis. Lytic NETosis begins with nuclear delobulation and the disassembly of the nuclear envelope and continues with loss of cellular polarization, chromatin decondensation and plasma membrane rupture. Vital NETosis can occur independently of cell death and involves the secreted expulsion of nuclear chromatin that is accompanied by the release of granule proteins through degranulation.

## Interactions and regulation (reference wiring, genes placed by orthology)
Key: -> activation, -| inhibition, => induced expression, =| repressed expression, --- binding, -+- dissociation, ..> indirect effect, -/- lost interaction, ... state change.
102185698 [FCGR3] -> SYK
SYK -> MAP3K7
MAP3K7 -> MAP2K1/MAP2K2 (phosphorylation)
MAP2K1/MAP2K2 -> MAPK1/MAPK3 (phosphorylation)
MAPK1/MAPK3 -> the complex of CYBB + 102188617 [CYBA] + NCF1 + NCF2 + RAC1/RAC2 + NCF4 (indirect effect)
the complex of CYBB + 102188617 [CYBA] + NCF1 + NCF2 + RAC1/RAC2 + NCF4 -> Hydrogen peroxide/Superoxide
Hydrogen peroxide/Superoxide -> ELANE (indirect effect)
ELANE ... ELANE
RAF1 -> MAP2K1/MAP2K2 (phosphorylation)
TLR7/TLR8 -> the complex of CYBB + 102188617 [CYBA] + NCF1 + NCF2 + RAC1/RAC2 + NCF4 (indirect effect)
12-O-Tetradecanoylphorbol 13-acetate -> PRKCA/PRKCB/PRKCG (indirect effect)
PRKCA/PRKCB/PRKCG -> ATG7
PRKCA/PRKCB/PRKCG -> the complex of CYBB + 102188617 [CYBA] + NCF1 + NCF2 + RAC1/RAC2 + NCF4 (indirect effect)
SRC -> 102173987 [FCGR1A]; 102184859 [FCGR2A]; ITGAM/ITGB2; ITGAL/ITGB2; CLEC7A; ITGAM; 102187247 [CR1]; C5AR1
102184859 [FCGR2A] --- SYK
SYK -> PLCB2 group (PLCB2, PLCB4, PLCB1, PLCB3, PLCG1, PLCG2); PIK3CA group (PIK3CA, PIK3CD, PIK3CB, PIK3R2, PIK3R3, PIK3R1)
SYK -> MAPK1/MAPK3 (indirect effect)
PLCB2 group -> Diacylglycerol; D-myo-Inositol 1,4,5-trisphosphate
Diacylglycerol -> PRKCA/PRKCB/PRKCG
PIK3CA group -> Phosphatidylinositol-3,4,5-trisphosphate
Phosphatidylinositol-3,4,5-trisphosphate -> AKT1/AKT3/AKT2; NFKB1/RELA
AKT1/AKT3/AKT2 -> MTOR (indirect effect)
MTOR -> ATG7 (indirect effect)
CLEC7A --- SYK
ITGAL/ITGB2 --- SYK
ITGAM/ITGB2 --- SYK
C5AR1 --- SYK
C5AR1 -> Calcium cation (indirect effect)
Calcium cation -> PADI4 (indirect effect)
PADI4 ... PADI4
102187247 [CR1] --- SYK
102187247 [CR1] -> Calcium cation (indirect effect)
ITGAM --- SYK
ITGAM -> Calcium cation (indirect effect)
VDAC1 group (VDAC1, VDAC2, VDAC3, SLC25A4, SLC25A5, SLC25A31, PPIF, 102178813 [SLC25A4S]) -> Hydrogen peroxide/Superoxide (indirect effect)
MPO ... MPO
beta-D-Glucan -> ITGAM/ITGB2; ITGAL/ITGB2
beta-D-Glucan -> CLEC7A
Mannan -> ITGAM/ITGB2; ITGAL/ITGB2
C3 -> ITGAM
C3 -> 102187247 [CR1]
C5 -> C5AR1
Lipopolysaccharide -> TLR2; TLR4
TLR4 -> MAPK13 group (MAPK13, MAPK12, MAPK11, MAPK14) (indirect effect)
TLR2 -> MAPK1/MAPK3 (indirect effect)
the complex of ITGA2B + ITGB3 --- FGA/FGB/FGG
FGA/FGB/FGG --- ITGAM/ITGB2
HMGB1 -> TLR2; TLR4
VWF --- ITGAM/ITGB2
102191717 [CASP4] -> GSDMD
SELP -> SELPLG
HMGB1 -> AGER

## Genes
PIK3CA (102168391): phosphatidylinositol 4,5-bisphosphate 3-kinase catalytic subunit alpha isoform [K00922; EC 2.7.1.153]
PIK3CD (102177551): phosphatidylinositol 4,5-bisphosphate 3-kinase catalytic subunit delta isoform isoform X1 [K00922; EC 2.7.1.153]
PIK3CB (102185042): phosphatidylinositol 4,5-bisphosphate 3-kinase catalytic subunit beta isoform [K00922; EC 2.7.1.153]
PLCG1 (102181878): 1-phosphatidylinositol 4,5-bisphosphate phosphodiesterase gamma-1 isoform X1 [K01116; EC 3.1.4.11]
102174648: cathepsin G isoform X1 [K01319; EC 3.4.21.20]
102175113: cathepsin G-like isoform X1 [K01319; EC 3.4.21.20]
ELANE (102173292): neutrophil elastase [K01327; EC 3.4.21.37]
NFKB1 (102175660): nuclear factor NF-kappa-B p105 subunit isoform X1 [K02580]
PIK3R2 (102170135): phosphatidylinositol 3-kinase regulatory subunit beta isoform X1 [K02649]
PIK3R3 (102179343): phosphatidylinositol 3-kinase regulatory subunit gamma [K02649]
PIK3R1 (102188710): phosphatidylinositol 3-kinase regulatory subunit alpha isoform X1 [K02649]
PRKCA (102180890): protein kinase C alpha type [K02677; EC 2.7.11.13]
VWF (102191119): von Willebrand factor [K03900]
FGA (102184647): fibrinogen alpha chain [K03903]
FGB (102184929): fibrinogen beta chain [K03904]
FGG (102184178): fibrinogen gamma chain [K03905]
C3 (100860826): LOW QUALITY PROTEIN: complement C3 [K03990]
C5 (102183419): complement C5 [K03994]
C5AR1 (102178657): C5a anaphylatoxin chemotactic receptor 1 [K04010]
102187247: LOW QUALITY PROTEIN: complement receptor type 1 [K04011]
RAF1 (108638619): RAF proto-oncogene serine/threonine-protein kinase [K04366; EC 2.7.11.1]
MAP2K1 (102190520): dual specificity mitogen-activated protein kinase kinase 1 isoform X4 [K04368; EC 2.7.12.2]
MAP2K2 (102175285): dual specificity mitogen-activated protein kinase kinase 2 [K04369; EC 2.7.12.2]
MAPK1 (102186040): mitogen-activated protein kinase 1 [K04371; EC 2.7.11.24]
MAPK3 (102188824): mitogen-activated protein kinase 3 [K04371; EC 2.7.11.24]
RAC1 (102173438): ras-related C3 botulinum toxin substrate 1 isoform X1 [K04392]
102191717: uncharacterized protein LOC102191717 [K04394; EC 3.4.22.57, 3.4.22.64]
MAP3K7 (102172719): mitogen-activated protein kinase kinase kinase 7 isoform X2 [K04427; EC 2.7.11.25]
MAPK13 (100860996): mitogen-activated protein kinase 13 [K04441; EC 2.7.11.24]
MAPK12 (102180926): mitogen-activated protein kinase 12 isoform X1 [K04441; EC 2.7.11.24]
MAPK11 (102184510): mitogen-activated protein kinase 11 isoform X1 [K04441; EC 2.7.11.24]
MAPK14 (102189174): mitogen-activated protein kinase 14 isoform X1 [K04441; EC 2.7.11.24]
AKT1 (100860904): RAC-alpha serine/threonine-protein kinase [K04456; EC 2.7.11.1]
AKT3 (102174051): RAC-gamma serine/threonine-protein kinase isoform X1 [K04456; EC 2.7.11.1]
AKT2 (102187521): RAC-beta serine/threonine-protein kinase [K04456; EC 2.7.11.1]
RELA (102174096): transcription factor p65 [K04735]
CLCN4 (102176028): chloride channel 3/4/5 [K05012]
CLCN5 (102187202): chloride channel 3/4/5 [K05012]
CLCN3 (102189584): chloride channel 3/4/5 [K05012]
TLR7 (102171227): toll-like receptor 7 [K05404]
ACTG1 (100860883): actin, cytoplasmic 2 [K05692]
ACTB (102179831): actin, cytoplasmic 1 [K05692]
SRC (102182890): proto-oncogene tyrosine-protein kinase Src isoform X1 [K05704; EC 2.7.10.2]
ITGAL (102172115): integrin alpha-L precursor [K05718]
SYK (102174120): tyrosine-protein kinase SYK isoform X1 [K05855; EC 2.7.10.2]
PLCB2 (102169966): 1-phosphatidylinositol 4,5-bisphosphate phosphodiesterase beta-2 isoform X1 [K05858; EC 3.1.4.11]
PLCB4 (102180505): 1-phosphatidylinositol 4,5-bisphosphate phosphodiesterase beta-4 isoform X1 [K05858; EC 3.1.4.11]
PLCB1 (102188148): 1-phosphatidylinositol 4,5-bisphosphate phosphodiesterase beta-1 isoform X1 [K05858; EC 3.1.4.11]
PLCB3 (102189653): 1-phosphatidylinositol 4,5-bisphosphate phosphodiesterase beta-3 [K05858; EC 3.1.4.11]
PLCG2 (102180337): 1-phosphatidylinositol 4,5-bisphosphate phosphodiesterase gamma-2 [K05859; EC 3.1.4.11]
VDAC1 (102173290): voltage-dependent anion-selective channel protein 1 [K05862]
SLC25A4 (100861351): ADP/ATP translocase 1 [K05863]
SLC25A5 (102173075): ADP/ATP translocase 2 [K05863]
SLC25A31 (102176546): ADP/ATP translocase 4 [K05863]
102178813: solute carrier family 25 (mitochondrial adenine nucleotide translocator), member 4/5/6/31 [K05863]
HDAC2 (102177165): histone deacetylase 2 [K06067; EC 3.5.1.98]
HDAC1 (102187544): histone deacetylase 1 isoform X1 [K06067; EC 3.5.1.98]
GP1BA (102175890): platelet glycoprotein Ib alpha chain isoform X1 [K06261]
ITGAM (102180100): integrin alpha-M isoform X1 [K06461]
102185698: low affinity immunoglobulin gamma Fc region receptor III isoform X1 [K06463]
ITGB2 (100861185): integrin beta-2 precursor [K06464]
102184859: low affinity immunoglobulin gamma Fc region receptor II isoform X1 [K06472]
ITGA2B (102183451): integrin alpha-IIb isoform X1 [K06476]
ITGB3 (102169417): integrin beta-3 [K06493]
SELP (102170076): P-selectin [K06496]
102173987: LOW QUALITY PROTEIN: high affinity immunoglobulin gamma Fc receptor I [K06498]
SELPLG (102179972): selectin P ligand [K06544]
MTOR (100860902): serine/threonine-protein kinase mTOR [K07203; EC 2.7.11.1]
RAC2 (102178149): ras-related C3 botulinum toxin substrate 2 [K07860]
102188617: cytochrome b-245 light chain [K08009]
NCF2 (102171728): neutrophil cytosol factor 2 isoform X2 [K08010]
NCF1 (102176291): neutrophil cytosol factor 1 [K08011]
NCF4 (102175930): neutrophil cytosol factor 4 [K08012]
ATG7 (102185791): ubiquitin-like modifier-activating enzyme ATG7 isoform X1 [K08337]
PPIF (102187374): peptidyl-prolyl cis-trans isomerase F, mitochondrial [K09565; EC 5.2.1.8]
AQP9 (102181396): aquaporin-9 [K09877]
CLEC7A (102185903): C-type lectin domain family 7 member A isoform X1 [K10074]
TLR2 (100860747): toll-like receptor 2 precursor [K10159]
TLR4 (100860955): toll-like receptor 4 precursor [K10160]
TLR8 (100860909): toll-like receptor 8 precursor [K10170]
MPO (102185772): myeloperoxidase precursor [K10789; EC 1.11.2.2]
HMGB1 (102185752): high mobility group protein B1 [K10802]
102171676: histone H2A type 2-C [K11251]
102171944: histone H2A type 2-B [K11251]
102172246: histone H2A-Bbd type 2\/3-like [K11251]
102178027: histone H2A type 1-H [K11251]
102178535: core histone macro-H2A.1 isoform X1 [K11251]
102178586: histone H2A type 1 [K11251]
102178870: histone H2A type 1 [K11251]
102179469: histone H2A type 1 [K11251]
102180034: histone H2A type 1-D [K11251]
102181383: histone H2A type 1 [K11251]
102181640: histone H2A type 1 [K11251]
102182458: histone H2A type 1 [K11251]
102182459: histone H2A type 1-A [K11251]
102183137: histone H2A-Bbd type 1-like [K11251]
102183306: histone H2A.Z [K11251]
102185049: histone H2A type 1-C [K11251]
102186480: histone H2A-Bbd type 1-like [K11251]
102191766: core histone macro-H2A.2 [K11251]
106501778: histone H2A type 1 [K11251]
106501929: histone H2A type 2-A [K11251]
106502044: histone H2A.V isoform X1 [K11251]
106503501: histone H2A type 1 [K11251]
106503803: LOW QUALITY PROTEIN: histone H2A-Bbd type 2\/3 [K11251]
108633254: histone H2A type 2-A [K11251]
108633413: histone H2A type 1-H [K11251]
108636046: histone H2A.J [K11251]
108637680: histone H2AX [K11251]
102169573: histone H2B-like [K11252]
102169861: histone H2B-like [K11252]
102171395: histone H2B type 2-E [K11252]
102172226: histone H2B type 2-E-like [K11252]
102172676: histone H2B type 2-E-like [K11252]
102173518: histone H2B type 2-F isoform X1 [K11252]
102175243: histone H2B subacrosomal variant [K11252]
102177790: histone H2B type 3-B isoform X2 [K11252]
102178318: histone H2B type 1-K [K11252]
102178584: histone H2B type 1-J [K11252]
102179187: histone H2B type 1 [K11252]
102179758: histone H2B type 1-N [K11252]
102179924: histone H2B-like [K11252]
102180110: late histone H2B.L4-like [K11252]
102180587: histone H2B type 1 [K11252]
102180845: histone H2B type 1 [K11252]
102181083: histone H2B type 1 [K11252]
102181912: histone H2B type 1 [K11252]
102182181: histone H2B type 1 [K11252]
102183280: histone H2B type 1 [K11252]
102184017: histone H2B type 1 [K11252]
102184572: histone H2B type 1-M [K11252]
102185323: histone H2B type 1 [K11252]
102186003: histone H2B-like [K11252]
102186170: histone H2B type 1-B [K11252]
102188114: late histone H2B.L4-like [K11252]
102189079: histone H2B type 1-A-like [K11252]
102189358: histone H2B type 1-A [K11252]
108633414: histone H2B type 1 [K11252]
108634437: histone H2B type F-M-like [K11252]
108634439: late histone H2B.L4-like [K11252]
108634440: histone H2B-like [K11252]
108634441: late histone H2B.L4-like [K11252]
108634442: late histone H2B.L4-like [K11252]
108634443: late histone H2B.L4-like [K11252]
108634456: histone H2B 1\/2-like [K11252]
108634963: histone H2B 1\/2-like [K11252]
102169782: histone H3.3-like [K11253]
102169981: histone H3.3C-like [K11253]
102171353: histone H3.3C [K11253]
102173247: uncharacterized protein LOC102173247 [K11253]
102175252: histone H3.3-like [K11253]
H3-4 (102178257): histone H3.1 [K11253]
102178319: histone H3.1 [K11253]
102178621: histone H3.1-like [K11253]
102178901: histone H3.1-like [K11253]
102180554: histone H3 [K11253]
102181641: histone H3.1-like [K11253]
102182848: histone H3.3-like [K11253]
102183743: uncharacterized protein LOC102183743 [K11253, K11254]
102185882: histone H3.1 [K11253]
102186446: uncharacterized protein LOC102186446 [K11253]
102189503: histone H3.3 [K11253]
102190909: histone H3.3 [K11253]
102191748: histone H3.3-like [K11253]
106503498: LOW QUALITY PROTEIN: uncharacterized protein LOC106503498 [K11253]
106503499: histone H3.1-like [K11253]
108633408: histone H3.1 [K11253]
108633412: histone H3.1 [K11253]
108633554: histone H3.3-like [K11253]
108633916: histone H3.3-like [K11253]
108634231: histone H3.3-like [K11253]
108636012: histone H3.3-like [K11253]
102172954: histone H4 [K11254]
102180307: histone H4 [K11254]
106503495: histone H4-like [K11254]
106503502: histone H4 [K11254]
106503503: histone H4 [K11254]
108636047: histone H4 [K11254]
HAT1 (100861370): histone acetyltransferase type B catalytic subunit [K11303; EC 2.3.1.48]
HDAC3 (102184143): histone deacetylase 3 [K11404; EC 3.5.1.98]
HDAC8 (102184131): histone deacetylase 8 [K11405; EC 3.5.1.98]
108633221: histone deacetylase 8-like [K11405; EC 3.5.1.98]
HDAC5 (102180254): histone deacetylase 5 isoform X1 [K11406; EC 3.5.1.98]
HDAC4 (102187736): histone deacetylase 4 isoform X1 [K11406; EC 3.5.1.98]
HDAC6 (102183307): histone deacetylase 6 [K11407; EC 3.5.1.98]
HDAC7 (102177869): histone deacetylase 7 isoform X1 [K11408; EC 3.5.1.98]
HDAC9 (102181263): histone deacetylase 9 isoform X2 [K11409; EC 3.5.1.98]
HDAC11 (102172214): histone deacetylase 11 isoform X1 [K11418; EC 3.5.1.98]
BAC7.5 (100861191): Bac7.5 protein precursor [K13916]
MAP28 (100861192): MAP28 protein precursor [K13916]
BAC5 (100861213): cathelicidin-2 precursor [K13916]
MAP34-B (100861275): MAP34-B protein precursor [K13916]
102169231: cathelicidin antimicrobial peptide [K13916]
102170003: cathelicidin antimicrobial peptide [K13916]
102171106: cathelicidin antimicrobial peptide [K13916]
102181444: cathelicidin antimicrobial peptide [K13916]
VDAC2 (102169457): voltage-dependent anion-selective channel protein 2 [K15040]
VDAC3 (102176666): voltage-dependent anion-selective channel protein 3 isoform X1 [K15041]
HDAC10 (102184233): histone deacetylase 10 isoform X1 [K18671; EC 3.5.1.98]
PRKCB (102172114): protein kinase C beta type isoform X2 [K19662; EC 2.7.11.13]
PRKCG (102175984): protein kinase C gamma type [K19663; EC 2.7.11.13]
AGER (102168873): advanced glycosylation end product-specific receptor isoform X2 [K19722]
GSDMD (102185480): gasdermin-D isoform X1 [K20917]
CYBB (102175938): cytochrome b-245 heavy chain [K21421; EC 1.-.-.-]
AZU1 (102185651): azurocidin [K24665]
PADI4 (102174447): protein-arginine deiminase type-4 [K24669; EC 3.5.3.15]
